# Oxidative phosphorylation - Paraburkholderia pallida
KEGG pathway ppai00190
Organism: Paraburkholderia pallida (Prokaryotes > Bacteria > Betaproteobacteria > Paraburkholderia)
Derived from the reference map by orthology, which does not show that the pathway is active here.
Class: Metabolism > Energy metabolism

[Reactions]
  Succinate + Quinone => Fumarate + Hydroquinone. Quinone + Succinate <=> Hydroquinone + Fumarate (R02164, EC 1.3.5.1). Catalysed by succinate dehydrogenase flavoprotein subunit: E1956_26555; succinate dehydrogenase iron-sulfur subunit: E1956_26560; succinate dehydrogenase cytochrome b subunit: sdhC (E1956_26545); succinate dehydrogenase membrane anchor subunit: sdhD (E1956_26550).
  Ubiquinone + NADH + H+ => Ubiquinol + NAD+. Ubiquinone + NADH + H+ + 4 H+ <=> Ubiquinol + NAD+ + 4 H+ (R11945, EC 7.1.1.2). Catalysed by NADH-quinone oxidoreductase subunit A: E1956_13265; NADH-quinone oxidoreductase subunit B: E1956_13260; NADH-quinone oxidoreductase subunit C: E1956_13255; NADH-quinone oxidoreductase subunit D: E1956_13250; NADH-quinone oxidoreductase subunit E: nuoE (E1956_13245); NADH-quinone oxidoreductase subunit F: E1956_13240; NADH-quinone oxidoreductase subunit G: E1956_13235; NADH-quinone oxidoreductase subunit H: nuoH (E1956_13230); NADH-quinone oxidoreductase subunit I: nuoI (E1956_13225); NADH-quinone oxidoreductase subunit J: E1956_13220; NADH-quinone oxidoreductase subunit K: nuoK (E1956_13215); NADH-quinone oxidoreductase subunit L: nuoL (E1956_13210); NADH-quinone oxidoreductase subunit M: E1956_21445, E1956_13205; NADH-quinone oxidoreductase subunit N: nuoN (E1956_13200).

[Other genes on the map]
  E1956_15595: NAD(P)/FAD-dependent oxidoreductase [K03885; EC 1.6.5.9]
  E1956_27165: NAD(P)/FAD-dependent oxidoreductase [K03885; EC 1.6.5.9]
  E1956_45515: NAD(P)/FAD-dependent oxidoreductase [K03885; EC 1.6.5.9]
  petA (E1956_04765): ubiquinol-cytochrome c reductase iron-sulfur subunit [K00411; EC 7.1.1.8]
  E1956_04770: cytochrome bc complex cytochrome b subunit [K00412]
  E1956_04775: cytochrome c1 [K00413]
  E1956_01480: protoheme IX farnesyltransferase [K02257; EC 2.5.1.141]
  cyoD (E1956_19180): cytochrome o ubiquinol oxidase subunit IV [K02300]
  cyoD (E1956_21425): cytochrome o ubiquinol oxidase subunit IV [K02300]
  cyoD (E1956_25765): cytochrome o ubiquinol oxidase subunit IV [K02300]
  E1956_01505: cytochrome c oxidase subunit 3 [K02276; EC 7.1.1.9]
  E1956_19615: b(o/a)3-type cytochrome-c oxidase subunit 1 [K02274; EC 7.1.1.9]
  ctaD (E1956_01525): cytochrome c oxidase subunit I [K02274; EC 7.1.1.9]
  E1956_19610: cytochrome C oxidase subunit II [K02275; EC 7.1.1.9]
  coxB (E1956_01530): cytochrome c oxidase subunit II [K02275; EC 7.1.1.9]
  E1956_01515: cytochrome c oxidase assembly protein [K02258]
  E1956_01485: heme A synthase [K02259; EC 1.17.99.9]
  E1956_42330: hypothetical protein [K00404; EC 7.1.1.9]
  E1956_42325: cytochrome-c oxidase [K00405]
  cyoC (E1956_19175): cytochrome o ubiquinol oxidase subunit III [K02299]
  cyoC (E1956_21430): cytochrome o ubiquinol oxidase subunit III [K02299]
  cyoC (E1956_25760): cytochrome o ubiquinol oxidase subunit III [K02299]
  cyoB (E1956_19170): cytochrome o ubiquinol oxidase subunit I [K02298; EC 7.1.1.3]
  cyoB (E1956_21435): cytochrome o ubiquinol oxidase subunit I [K02298; EC 7.1.1.3]
  cyoB (E1956_25755): cytochrome o ubiquinol oxidase subunit I [K02298; EC 7.1.1.3]
  cyoA (E1956_19165): ubiquinol oxidase subunit II [K02297; EC 7.1.1.3]
  cyoA (E1956_21440): ubiquinol oxidase subunit II [K02297; EC 7.1.1.3]
  cyoA (E1956_25750): ubiquinol oxidase subunit II [K02297; EC 7.1.1.3]
  cyoA (E1956_45315): ubiquinol oxidase subunit II [K02297; EC 7.1.1.3]
  E1956_23025: cytochrome ubiquinol oxidase subunit I [K00425; EC 7.1.1.7]
  E1956_28010: cytochrome ubiquinol oxidase subunit I [K00425; EC 7.1.1.7]
  E1956_30960: cytochrome ubiquinol oxidase subunit I [K00425; EC 7.1.1.7]
  E1956_01420: cytochrome bd-I ubiquinol oxidase subunit CydA [K00425; EC 7.1.1.7]
  E1956_42190: cytochrome ubiquinol oxidase subunit I [K00425; EC 7.1.1.7]
  cydB (E1956_23030): cytochrome d ubiquinol oxidase subunit II [K00426; EC 7.1.1.7]
  cydB (E1956_28005): cytochrome d ubiquinol oxidase subunit II [K00426; EC 7.1.1.7]
  E1956_30965: cytochrome d ubiquinol oxidase subunit II [K00426; EC 7.1.1.7]
  cydB (E1956_01425): cytochrome d ubiquinol oxidase subunit II [K00426; EC 7.1.1.7]
  cydB (E1956_42195): cytochrome d ubiquinol oxidase subunit II [K00426; EC 7.1.1.7]
  cydX (E1956_01430): cytochrome bd-I oxidase subunit CydX [K00424; EC 7.1.1.7]
  E1956_14560: c-type cytochrome [K08738]
  E1956_02145: c-type cytochrome [K08738]
  E1956_40290: cytochrome C [K08738]
  E1956_03155: F0F1 ATP synthase subunit alpha [K02111; EC 7.1.2.2, 7.2.2.1]
  atpD (E1956_03165): F0F1 ATP synthase subunit beta [K02112; EC 7.1.2.2, 7.2.2.1]
  atpG (E1956_03160): F0F1 ATP synthase subunit gamma [K02115]
  E1956_03150: F0F1 ATP synthase subunit delta [K02113]
  E1956_03170: F0F1 ATP synthase subunit epsilon [K02114]
  atpB (E1956_03135): F0F1 ATP synthase subunit A [K02108]
  E1956_03145: F0F1 ATP synthase subunit B [K02109]
  atpE (E1956_03140): F0F1 ATP synthase subunit C [K02110]
  E1956_14325: inorganic diphosphatase [K01507; EC 3.6.1.1]
  ppk1 (E1956_08185): polyphosphate kinase 1 [K00937; EC 2.7.4.1]
  ppk2 (E1956_15505): polyphosphate kinase 2 [K22468; EC 2.7.4.34]
  ppk2 (E1956_26480): polyphosphate kinase 2 [K22468; EC 2.7.4.34]

[Modules complete in this genome]
  Cytochrome bd ubiquinol oxidase (M00153)
  NADH:quinone oxidoreductase, prokaryotes (M00144)
  Succinate dehydrogenase, prokaryotes (M00149)
  Cytochrome bc1 complex respiratory unit (M00151)
  Cytochrome c oxidase, prokaryotes (M00155)
  Cytochrome o ubiquinol oxidase (M00417)
  F-type ATPase, prokaryotes and chloroplasts (M00157)
